Malonyl-CoA biosynthesis in Modicisalibacter ilicicola DSM 19980

Class: Lipid metabolism. Proteins placed by automatic annotation (unreviewed entries).

Sub-pathway: malonyl-CoA from acetyl-CoA
Step 1 of 1: biotin carboxylase (EC 6.3.4.14). Genes: SAMN02745148_02707 (A0A1M5BVN5)
  N(6)-biotinyl-L-lysyl-[protein] + hydrogencarbonate + ATP = N(6)-carboxybiotinyl-L-lysyl-[protein] + ADP + phosphate + H(+) [RHEA:13501]
Step 1 of 1: acetyl-CoA carboxytransferase (EC 2.1.3.15). Genes: accA (SAMN02745148_00858, A0A1M4V566), accD (SAMN02745148_02628, A0A1M5BL71)
  N(6)-carboxybiotinyl-L-lysyl-[protein] + acetyl-CoA = N(6)-biotinyl-L-lysyl-[protein] + malonyl-CoA [RHEA:54728]
